EMBL GEMs Tepidiphilus thermophilus JCM 19170: Oxidative Phosphorylation
Organism: Tepidiphilus thermophilus JCM 19170
17 reactions and 17 genes.
The model file names no subsystems; reactions are grouped by the subsystem or pathway that their identifiers have in BiGG, VMH, KEGG or MetaCyc, so a group may be only a fragment of its pathway.

reaction | equation | compartment | EC | gene rule | PMID
CYTBD: Cytochrome oxidase bd (ubiquinol-8: 2 protons) | 2 H+ [cytosol] + 0.5 O2 [cytosol] + Ubiquinol-8 [cytosol] → H2O [cytosol] + Ubiquinone-8 [cytosol] + 2 H+ [extracellular space] | several | - | WP_055422996.1 and WP_055422997.1 | -
CYTBDpp: Cytochrome oxidase bd (ubiquinol-8: 2 protons) (periplasm) | 2 H+ [cytosol] + 0.5 O2 [cytosol] + Ubiquinol-8 [cytosol] → H2O [cytosol] + Ubiquinone-8 [cytosol] + 2 H+ [periplasm] | several | - | WP_055422996.1 and WP_055422997.1 | -
L_LACD2: L-Lactate dehydrogenase (ubiquinone) | L-Lactate + Ubiquinone-8 → Pyruvate + Ubiquinol-8 | cytosol | 1.1.2.3 | WP_082438375.1 | -
NADH5: NADH dehydrogenase (ubiquinone-8 ) | H+ + NADH + Ubiquinone-8 → NAD+ + Ubiquinol-8 | cytosol | - | WP_055423528.1 | -
NADPHQR2: NADPH Quinone Reductase (Ubiquinone-8) | H+ + NADPH + Ubiquinone-8 → NADP+ + Ubiquinol-8 | cytosol | - | WP_088178254.1 | -
NADTRHD: NAD transhydrogenase | NAD+ + NADPH → NADH + NADP+ | cytosol | 1.6.1.3 | WP_055423489.1 and WP_055423490.1 and WP_055423491.1 | -
NO3R1: Nitrate reductase (Ubiquinol-8) | 2 H+ [cytosol] + Nitrate [cytosol] + Ubiquinol-8 [cytosol] → H2O [cytosol] + Nitrite [cytosol] + Ubiquinone-8 [cytosol] + 2 H+ [extracellular space] | several | - | WP_055423060.1 and WP_055423061.1 and WP_055423062.1 and WP_072247912.1 | -
NO3R1pp: Nitrate reductase (Ubiquinol-8) (periplasm) | 2 H+ [cytosol] + Nitrate [cytosol] + Ubiquinol-8 [cytosol] → H2O [cytosol] + Nitrite [cytosol] + Ubiquinone-8 [cytosol] + 2 H+ [periplasm] | several | - | WP_055423060.1 and WP_055423061.1 and WP_055423062.1 and WP_072247912.1 | -
QRr | H+ + NADPH + Ubiquinone → NADP+ + Ubiquinol | cytosol | - | WP_088178250.1 | -
TMAOR2pp: Trimethylamine N-oxide reductase (demethylmenaquinol 8) (periplasm) | 2-Demethylmenaquinol 8 [cytosol] + H+ [periplasm] + Trimethylamine N-oxide [periplasm] → 2-Demethylmenaquinone 8 [cytosol] + H2O [periplasm] + Trimethylamine [periplasm] | several | - | - | -
TRDR: Thioredoxin reductase (NADPH) | H+ + NADPH + Oxidized thioredoxin → NADP+ + Reduced thioredoxin | cytosol | 1.8.1.9 | WP_055422717.1 or WP_055423480.1 or WP_055423815.1 or (WP_055422648.1 and WP_055423480.1) or (WP_055423480.1 and WP_055423815.1) | -
CYTBD2pp: Cytochrome oxidase bd (menaquinol-8: 2 protons) (periplasm) | 2 H+ [cytosol] + Menaquinol 8 [cytosol] + 0.5 O2 [cytosol] → H2O [cytosol] + Menaquinone 8 [cytosol] + 2 H+ [periplasm] | several | - | WP_055422996.1 and WP_055422997.1 | -
L_LACD3: L-Lactate dehydrogenase (menaquinone) | L-Lactate + Menaquinone 8 → Menaquinol 8 + Pyruvate | cytosol | 1.1.2.3 | WP_082438375.1 | -
DMSOR1pp: Dimethyl sulfoxide reductase (Menaquinol 8) (periplasm) | Menaquinol 8 [cytosol] + Dimethyl sulfoxide [periplasm] → Menaquinone 8 [cytosol] + Dimethyl sulfide [periplasm] + H2O [periplasm] | several | - | - | -
NO3R2: Nitrate reductase (Menaquinol-8) | 2 H+ [cytosol] + Menaquinol 8 [cytosol] + Nitrate [cytosol] → H2O [cytosol] + Menaquinone 8 [cytosol] + Nitrite [cytosol] + 2 H+ [extracellular space] | several | - | WP_055423060.1 and WP_055423061.1 and WP_055423062.1 and WP_072247912.1 | -
NO3R2pp: Nitrate reductase (Menaquinol-8) (periplasm) | 2 H+ [cytosol] + Menaquinol 8 [cytosol] + Nitrate [cytosol] → H2O [cytosol] + Menaquinone 8 [cytosol] + Nitrite [cytosol] + 2 H+ [periplasm] | several | - | WP_055423060.1 and WP_055423061.1 and WP_055423062.1 and WP_072247912.1 | -
TETDHpp1: Tetrathionate Dehydrogenase menaquinone 8  periplasm | Menaquinol 8 [cytosol] + Tetrathionate [periplasm] → Menaquinone 8 [cytosol] + 2 H+ [periplasm] + 2 Thiosulfate [periplasm] | several | - | - | -